Auxin signalling

Organism: Lolium perenne
Source: Plant Reactome R-LPR-5608118; GO: auxin-activated signaling pathway (GO:0009734)

Inferred computationally, by protein orthology, from the curated rice pathway; names of forms and residue numbers follow that pathway's proteins.

Parent pathway: Hormone signaling, transport, and metabolism; Regulation of seed size

Steps (the source gives no order; links and order are inferred where one step's product is used by another):

Step 1: IAA/ABP1
Equation: IAA + KYUSg_chr5.9234 => IAA/ABP1
Compartment: plasma membrane
Where:
  IAA = indole-3-acetic acid
  IAA/ABP1 = complex of KYUSg_chr5.9234, IAA
Leads to: step 2

Step 2: IAA/ABP1/SKU5_CBP1
Equation: IAA/ABP1 + SKU5_CBP1 => IAA/ABP1/SKU5_CBP1
Compartment: plasma membrane
Where:
  SKU5_CBP1 = any of LOC127305659, LOC127311702, LOC127314827
  IAA/ABP1/SKU5_CBP1 = complex of IAA/ABP1, SKU5_CBP1
Leads to: step 3

Step 3: IAA/ABP release
Equation: IAA/ABP1/SKU5_CBP1 [plasma membrane] => IAA/ABP1 [cytosol]
Leads to: step 5

Step 4: Clathrin-mediated endocytosis of PIN protein
Equation: PIN [plasma membrane] => PIN protein [endosome]
Where:
  PIN = any of LOC127306095, LOC127294789, LOC127317535, KYUSg_chr3.24960, Homologues of PIN 9/5 (LOC_OS01G58860), LOC127299071
  Homologues of PIN 9/5 (LOC_OS01G58860) = any of LOC127306149, LOC127344153
  PIN protein = any of LOC127306095, LOC127294789, LOC127317535, KYUSg_chr3.24960, Homologues of PIN 9/5 (LOC_OS01G58860), LOC127299071
Leads to: step 5

Step 5: IAA efflux
Equation: IAA/ABP1 [cytosol] + PIN protein [endosome] => KYUSg_chr5.9234 [cytosol] + PIN/IAA [cytosol]
Where:
  PIN/IAA = complex of PIN protein, IAA
Leads to: step 6

Step 6: IAA efflux into nucleus
Equation: PIN/IAA [cytosol] => IAA [nucleoplasm]
Leads to: step 7

Step 7: TIRI-IAA-AUX/IAA interaction (Auxin binds TIR1 and Aux/IAA)
Equation: IAA + AUX/IAA protein + TIR1/AFB like => TIR1-IAA-AUX/IAA complex
Compartment: nucleoplasm
Where:
  AUX/IAA protein = any of KYUSg_chr7.17773, KYUSg_chr7.14961, KYUSg_chr6.1887, KYUSg_chr4.17657, LOC127292925, LOC127296736, LOC127341526, KYUSg_chr4.20885, KYUSg_chr3.14314, KYUSg_chr5.3717, KYUSg_chr3.19805, KYUSg_chr3.26871, LOC127309205
  TIR1/AFB like = any of KYUSg_chr4.49692, LOC127348375, LOC127321244, KYUSg_chr6.6135
  TIR1-IAA-AUX/IAA complex = complex of AUX/IAA protein, TIR1/AFB like, IAA
Leads to: step 8

Step 8: Ubiquitination and degradation of AUX/IAA
Inputs: TIR1-IAA-AUX/IAA complex
Compartment: nucleoplasm

Step 9: ARF inactivation by AUX/IAA
Equation: ARF + AUX/IAA protein => AUX/IAA-ARF complex
Compartment: nucleoplasm
Where:
  ARF = any of KYUSg_chr4.29752, KYUSg_chr1.17840, KYUSg_scaffold_3611.262, KYUSg_chr7.5853, LOC127317845, KYUSg_chr1.39852, LOC127327175, LOC127302626, KYUSg_chr2.55449, KYUSg_chr2.52074, LOC127343902, KYUSg_chr3.26557, KYUSg_chr3.42381, KYUSg_chr5.21091, KYUSg_chr2.34332, LOC127334957
  AUX/IAA-ARF complex = complex of ARF, AUX/IAA protein

Step 10: ROP activation
Equation: ROP-GDP (LOC_Os02g02840-GDP) => ROP-GTP (LOC_Os02g02840-GTP)
Compartment: cytosol
Activated by: Homologues of SPK1 like (LOC_Os03g21080)
Where:
  ROP-GDP (LOC_Os02g02840-GDP) = complex of LOC127308681, GDP
  ROP-GTP (LOC_Os02g02840-GTP) = complex of LOC127308681, GTP
  Homologues of SPK1 like (LOC_Os03g21080) = any of LOC127314327, LOC127295444

Participating genes (47): KYUSg_chr1.17840, KYUSg_chr1.39852, KYUSg_chr2.34332, KYUSg_chr2.52074, KYUSg_chr2.55449, KYUSg_chr3.14314, KYUSg_chr3.19805, KYUSg_chr3.24960, KYUSg_chr3.26557, KYUSg_chr3.26871, KYUSg_chr3.42381, KYUSg_chr4.17657, KYUSg_chr4.20885, KYUSg_chr4.29752, KYUSg_chr4.49692, KYUSg_chr5.21091, KYUSg_chr5.3717, KYUSg_chr5.9234, KYUSg_chr6.1887, KYUSg_chr6.6135, KYUSg_chr7.14961, KYUSg_chr7.17773, KYUSg_chr7.5853, KYUSg_scaffold_3611.262, LOC127292925, LOC127294789, LOC127295444, LOC127296736, LOC127299071, LOC127302626, LOC127305659, LOC127306095, LOC127306149, LOC127308681, LOC127309205, LOC127311702, LOC127314327, LOC127314827, LOC127317535, LOC127317845, LOC127321244, LOC127327175, LOC127334957, LOC127341526, LOC127343902, LOC127344153, LOC127348375